L-valine biosynthesis in Phaeovibrio sulfidiphilus

Class: Amino-acid biosynthesis. Proteins placed by automatic annotation (unreviewed entries).

Sub-pathway: L-valine from pyruvate
Step 1 of 4: acetolactate synthase (EC 2.2.1.6). Genes: IHV25_06810 (A0A8J6YJ98), ilvN (IHV25_06805, A0A8J6YMT5)
  2 pyruvate + H(+) = (2S)-2-acetolactate + CO2 [RHEA:25249]
Step 2 of 4: ketol-acid reductoisomerase (NADP(+)) (EC 1.1.1.86); ketol-acid reductoisomerase [NAD(P)(+)] (EC 1.1.1.383). Genes: ilvC (IHV25_06800, A0A8J7CDX5)
  (2R)-2,3-dihydroxy-3-methylbutanoate + NADP(+) = (2S)-2-acetolactate + NADPH + H(+) [RHEA:22068]
  (2R,3R)-2,3-dihydroxy-3-methylpentanoate + NADP(+) = (S)-2-ethyl-2-hydroxy-3-oxobutanoate + NADPH + H(+) [RHEA:13493]
Step 3 of 4: dihydroxy-acid dehydratase (EC 4.2.1.9). Genes: ilvD (IHV25_03320, A0A8J6YP94)
  (2R)-2,3-dihydroxy-3-methylbutanoate = 3-methyl-2-oxobutanoate + H2O [RHEA:24809]
  (2R,3R)-2,3-dihydroxy-3-methylpentanoate = (S)-3-methyl-2-oxopentanoate + H2O [RHEA:27694]
Step 4 of 4: branched-chain-amino-acid transaminase (EC 2.6.1.42). Genes: ilvE (IHV25_07960, A0A8J6YJM3)
  L-valine + 2-oxoglutarate = 3-methyl-2-oxobutanoate + L-glutamate [RHEA:24813]
  L-leucine + 2-oxoglutarate = 4-methyl-2-oxopentanoate + L-glutamate [RHEA:18321]
  L-isoleucine + 2-oxoglutarate = (S)-3-methyl-2-oxopentanoate + L-glutamate [RHEA:24801]
